L-cysteine biosynthesis in Streptococcus suis

Class: Amino-acid biosynthesis. Proteins placed by automatic annotation (unreviewed entries).

Sub-pathway: L-cysteine from L-serine
Step 2 of 2: cysteine synthase (EC 2.5.1.47). Genes: cysM (ERS132441_01543, Q9RHP9)
  O-acetyl-L-serine + hydrogen sulfide = L-cysteine + acetate [RHEA:14829]
